Pyridoxal phosphate biosynthesis in Magnetospirillum magneticum AMB-1

Genome GCF_000009985.1 (Alphaproteobacteria); 6 of 8 orthologous groups present.

- PdxB, 4-phosphoerythronate dehydrogenase (COG1052; EC 1.1.1.290): AMB_RS00985 (WP_043743064.1, 328 aa)
- dxs, Deoxyxylulose-5-phosphate synthase (COG1154; EC 2.2.1.7): AMB_RS14615 (WP_011385281.1, 644 aa)
- pdxA, 4-hydroxy-L-threonine phosphate dehydrogenase PdxA (COG1995; EC 1.1.1.262): AMB_RS18815 (WP_011386073.1, 334 aa)
- pdxJ, Pyridoxine 5'-phosphate synthase PdxJ (COG0854; EC 2.6.99.2): AMB_RS11405 (WP_043746577.1, 243 aa)
- pdxK, Pyridoxal/pyridoxine/pyridoxamine kinase (COG2240; EC 2.7.1.35): AMB_RS19975 (WP_043747078.1, 280 aa)
- pdxH, Pyridoxine/pyridoxamine 5'-phosphate oxidase (COG0259; EC 1.4.3.5): AMB_RS04515 (WP_043743428.1, 195 aa)
Not found in this genome: SNZ1 (COG0214), SNZ2 (COG0311)
